A KEGG organism pathway
Organism: Rahnella bonaserana (Prokaryotes > Bacteria > Enterobacteria > Rahnella)
Projected from a reference pathway through KEGG orthologs, so not all of it need apply to this organism.

Reactions:
  1D-myo-Inositol 3-phosphate => myo-Inositol. 1D-myo-Inositol 3-phosphate + H2O <=> myo-Inositol + Orthophosphate (R01187, EC 3.1.3.25). Catalysed by myo-inositol-1(or 4)-monophosphatase: suhB (QNM34_05275), QNM34_20550.
  Inositol 1-phosphate => myo-Inositol. Inositol 1-phosphate + H2O <=> myo-Inositol + Orthophosphate (R01185, EC 3.1.3.25). Catalysed by myo-inositol-1(or 4)-monophosphatase: suhB, QNM34_20550.
  Glycerone phosphate => D-Glyceraldehyde 3-phosphate. D-Glyceraldehyde 3-phosphate <=> Glycerone phosphate (R01015, EC 5.3.1.1). Catalysed by triosephosphate isomerase (TIM): tpiA (QNM34_21985).
  myo-Inositol 4-phosphate => myo-Inositol. myo-Inositol 4-phosphate + H2O <=> myo-Inositol + Orthophosphate (R01186, EC 3.1.3.25). Catalysed by myo-inositol-1(or 4)-monophosphatase: suhB, QNM34_20550.

The pathway described above: Inositol phosphate metabolism - Rahnella bonaserana
KEGG pathway rbon00562
Class: Metabolism > Carbohydrate metabolism
